Organism: Canis lupus familiaris

Ligands in cell-cell communication lists:
- CSF2 (Granulocyte-macrophage colony-stimulating factor): listed by ConnectomeDB2025; inferred from the human pair; PMID 10572088, 1702217, 2828352, 8910448, 9211889

Receptor: CSF2RA